Pathway: Arginine biosynthesis - Pseudomonas avellanae
KEGG pathway pavl00220
Organism: Pseudomonas avellanae (Prokaryotes > Bacteria > other Gammaproteobacteria > Pseudomonas)
Derived from the reference map by orthology, which does not show that the pathway is active here.
Class: Metabolism > Amino acid metabolism

[Ornithine biosynthesis, glutamate => ornithine (module M00028, complete in this genome)]
1) L-Glutamate => N-Acetyl-L-glutamate. Acetyl-CoA + L-Glutamate <=> CoA + N-Acetyl-L-glutamate (R00259, EC 2.3.1.1). Catalysed by glutamate N-acetyltransferase / amino-acid N-acetyltransferase: argJ (BKM03_23745); amino-acid N-acetyltransferase: argA (BKM03_01865); N-acetylglutamate synthase: BKM03_24580.
2) N-Acetyl-L-glutamate => N-Acetyl-L-glutamate 5-phosphate. ATP + N-Acetyl-L-glutamate <=> ADP + N-Acetyl-L-glutamate 5-phosphate (R02649, EC 2.7.2.8). Catalysed by acetylglutamate kinase: argB (BKM03_00675).
3) N-Acetyl-L-glutamate 5-phosphate => N-Acetyl-L-glutamate 5-semialdehyde. N-Acetyl-L-glutamate 5-semialdehyde + Orthophosphate + NADP+ <=> N-Acetyl-L-glutamate 5-phosphate + NADPH + H+ (R03443, EC 1.2.1.38). Catalysed by N-acetyl-gamma-glutamyl-phosphate reductase: BKM03_03385.
4) N-Acetyl-L-glutamate 5-semialdehyde => N-Acetylornithine. N-Acetylornithine + 2-Oxoglutarate <=> N-Acetyl-L-glutamate 5-semialdehyde + L-Glutamate (R02283, EC 2.6.1.11). Catalysed by acetylornithine/N-succinyldiaminopimelate aminotransferase: BKM03_16280.
5) N-Acetylornithine => L-Ornithine. N-Acetylornithine + H2O <=> Acetate + L-Ornithine (R00669, EC 3.5.1.16). Catalysed by acetylornithine deacetylase: argE (BKM03_01390), argE (BKM03_01105), BKM03_01860. Alternatively: N-Acetylornithine + L-Glutamate <=> L-Ornithine + N-Acetyl-L-glutamate (R02282, EC 2.3.1.35). Catalysed by glutamate N-acetyltransferase / amino-acid N-acetyltransferase: argJ.

[Arginine biosynthesis, ornithine => arginine (module M00844, complete in this genome)]
1) Carbamoyl phosphate + L-Ornithine => L-Citrulline. Carbamoyl phosphate + L-Ornithine <=> Orthophosphate + L-Citrulline (R01398, EC 2.1.3.3). Catalysed by ornithine carbamoyltransferase: argF (BKM03_22585).
2) L-Citrulline + L-Aspartate => N-(L-Arginino)succinate. ATP + L-Citrulline + L-Aspartate <=> AMP + Diphosphate + N-(L-Arginino)succinate (R01954, EC 6.3.4.5). Catalysed by argininosuccinate synthase: BKM03_22540.
3) N-(L-Arginino)succinate => L-Arginine + Fumarate. N-(L-Arginino)succinate <=> Fumarate + L-Arginine (R01086, EC 4.3.2.1). Catalysed by argininosuccinate lyase: argH (BKM03_00465).

[Ornithine-ammonia cycle (module M00978, partly present)]
1) Ammonia => L-Glutamine. ATP + L-Glutamate + Ammonia <=> ADP + Orthophosphate + L-Glutamine (R00253, EC 6.3.1.2). Catalysed by glutamine synthetase: glnA (BKM03_02030), BKM03_27915, BKM03_27920, BKM03_19965, glnT (BKM03_16470).
2) L-Glutamine => Carbamoyl phosphate. 2 ATP + L-Glutamine + HCO3- + H2O <=> 2 ADP + Orthophosphate + L-Glutamate + Carbamoyl phosphate (R00575, EC 6.3.5.5). Catalysed by carbamoyl-phosphate synthase large subunit: carB (BKM03_24280); carbamoyl-phosphate synthase small subunit: BKM03_24285.
3) Carbamoyl phosphate => L-Citrulline. Reaction R01398 (argF), as in step 1 of module M00844.
4) L-Citrulline => N-(L-Arginino)succinate. Reaction R01954 (BKM03_22540), as in step 2 of module M00844.
5) N-(L-Arginino)succinate => L-Arginine. Reaction R01086 (argH), as in step 3 of module M00844.
6) L-Arginine => CO2 + Ammonia. Reaction R13308. No gene is listed for this step.

[Further reactions]
* N-Acetyl-L-citrulline => L-Citrulline. N-Acetyl-L-citrulline + H2O <=> Acetate + L-Citrulline (R09107, EC 3.5.1.16). Catalysed by acetylornithine deacetylase: argE, BKM03_01860.
* L-Arginine => L-Ornithine + Urea. L-Arginine + H2O <=> L-Ornithine + Urea (R00551, EC 3.5.3.1). Catalysed by arginase: BKM03_17235.
* L-Glutamate <=> Ammonia. L-Glutamate + NAD+ + H2O <=> 2-Oxoglutarate + Ammonia + NADH + H+ (R00243, EC 1.4.1.2). Catalysed by glutamate dehydrogenase: BKM03_10280.
* L-Glutamine => Ammonia. L-Glutamine + H2O <=> L-Glutamate + Ammonia (R00256, EC 3.5.1.2, 6.3.5.5). Catalysed by glutaminase: BKM03_16990; carbamoyl-phosphate synthase large subunit: carB; carbamoyl-phosphate synthase small subunit: BKM03_24285.
* Urea <=> Urea-1-carboxylate. ATP + Urea + HCO3- <=> ADP + Orthophosphate + Urea-1-carboxylate (R00774, EC 6.3.4.6). Catalysed by urea/guanidine carboxylase: BKM03_23015, BKM03_14315.
* Urea-1-carboxylate => CO2. Urea-1-carboxylate + H2O <=> 2 CO2 + 2 Ammonia (R00005, EC 3.5.1.54). Catalysed by allophanate hydrolase: atzF (BKM03_07635), atzF (BKM03_23020).
* Urea => Ammonia + HCO3-. Urea + 2 H2O <=> HCO3- + 2 Ammonia (R13420, EC 3.5.1.5). Catalysed by urease subunit alpha: ureC (BKM03_25715); urease subunit beta: BKM03_25710; urease subunit gamma: ureA (BKM03_25695); urease subunit gamma/beta: BKM03_17310.
* 2-Oxoglutarate => L-Glutamate. L-Alanine + 2-Oxoglutarate <=> Pyruvate + L-Glutamate (R00258, EC 2.6.1.2). Catalysed by alanine-synthesizing transaminase: BKM03_20845.
* 2-Oxoglutarate => L-Glutamate. L-Aspartate + 2-Oxoglutarate <=> Oxaloacetate + L-Glutamate (R00355, EC 2.6.1.1). Catalysed by aspartate aminotransferase: BKM03_14365.

[Modules complete in this genome]
* Ornithine biosynthesis, glutamate => ornithine (M00028)
* Arginine biosynthesis, ornithine => arginine (M00844)
